EMBL GEMs Anaeromassilibacillus senegalensis mt9: Glycolysis / Gluconeogenesis
Organism: Anaeromassilibacillus senegalensis mt9
23 reactions and 33 genes.
The model file names no subsystems; reactions are grouped by the subsystem or pathway that their identifiers have in BiGG, VMH, KEGG or MetaCyc, so a group may be only a fragment of its pathway.

reaction | equation | compartment | EC | gene rule | PMID
ALCD2y: Alcohol dehydrogenase (ethanol, NADP) | Ethanol + NADP+ ⇌ Acetaldehyde + H+ + NADPH | cytosol | 1.1.1.1, 1.1.1.184, 1.1.1.2 | WP_050697494.1 or WP_050698484.1 or WP_050699178.1 | -
ENO: Enolase | D-Glycerate 2-phosphate ⇌ H2O + Phosphoenolpyruvate | cytosol | 4.2.1.11 | WP_050697656.1 | -
PYK: Pyruvate kinase | ADP + H+ + Phosphoenolpyruvate → ATP + Pyruvate | cytosol | 2.7.1.40 | WP_050697886.1 or WP_050698452.1 | -
LDH_L: L-lactate dehydrogenase | L-Lactate + NAD+ ⇌ H+ + NADH + Pyruvate | cytosol | 1.1.1.27 | WP_050697601.1 or WP_050698821.1 | -
G6PI3: Glucose 6 phosphate isomerase | Beta D glucose 6 phosphate ⇌ D-Fructose 6-phosphate | cytosol | 5.3.1.9 | - | -
F6PA: Fructose 6-phosphate aldolase | D-Fructose 6-phosphate ⇌ Dihydroxyacetone + Glyceraldehyde 3-phosphate | cytosol | 4.1.2 | WP_050696586.1 | -
FBA: Fructose-bisphosphate aldolase | D-Fructose 1,6-bisphosphate ⇌ Dihydroxyacetone phosphate + Glyceraldehyde 3-phosphate | cytosol | 4.1.2.13 | WP_050697057.1 | -
TPI: Triose-phosphate isomerase | Dihydroxyacetone phosphate ⇌ Glyceraldehyde 3-phosphate | cytosol | 5.3.1.1 | WP_050697274.1 or WP_050697275.1 | -
GAPD: Glyceraldehyde-3-phosphate dehydrogenase | Glyceraldehyde 3-phosphate + NAD+ + Phosphate ⇌ 3-Phospho-D-glyceroyl phosphate + H+ + NADH | cytosol | 1.2.1.59 | WP_050697294.1 | -
PGK: Phosphoglycerate kinase | 3-Phospho-D-glycerate + ATP ⇌ 3-Phospho-D-glyceroyl phosphate + ADP | cytosol | 2.7.2.3 | WP_050697275.1 | -
PFK: Phosphofructokinase | ATP + D-Fructose 6-phosphate → ADP + D-Fructose 1,6-bisphosphate + H+ | cytosol | 2.7.1.11 | WP_050697798.1 or WP_050697849.1 | -
FBP: Fructose-bisphosphatase | D-Fructose 1,6-bisphosphate + H2O → D-Fructose 6-phosphate + Phosphate | cytosol | 3.1.3.11 | WP_050699467.1 | -
PGI: Glucose-6-phosphate isomerase | D-Glucose 6-phosphate ⇌ D-Fructose 6-phosphate | cytosol | 5.3.1.9 | WP_050697869.1 | -
GCCc: Glycine-cleavage complex | NAD+ + Dihydrolipolprotein → H+ + NADH + Lipoylprotein | cytosol | 1.8.1.4 | WP_050699441.1 | -
PEPCK_re: PEPCK re | GTP + Oxaloacetate → CO2 + GDP + Phosphoenolpyruvate | cytosol | 4.1.1.32 | WP_050699208.1 | -
PGM: Phosphoglycerate mutase | D-Glycerate 2-phosphate ⇌ 3-Phospho-D-glycerate | cytosol | 5.4.2.12 | WP_050696828.1 or WP_050697273.1 or WP_050699454.1 | -
G6PP: Glucose-6-phosphate phosphatase | D-Glucose 6-phosphate + H2O → D-Glucose + Phosphate | cytosol | 3.1.3.9 | WP_050697020.1 or WP_050697186.1 | -
HEX1: Hexokinase (D-glucose:ATP) | ATP + D-Glucose → ADP + D-Glucose 6-phosphate + H+ | cytosol | 2.7.1.2 | WP_050697169.1 or WP_050698954.1 or WP_082236345.1 | -
GLBRAN2: 1,4-alpha-glucan branching enzyme (glycogen -> bglycogen) | Glycogen → Branching glycogen | cytosol | 2.4.1.18 | WP_050697296.1 | -
GLCP2: Glycogen phosphorylase | Branching glycogen + Phosphate → D-Glucose 1-phosphate | cytosol | 2.4.1.1 | WP_050696543.1 | -
GLGC: Glucose-1-phosphate adenylyltransferase | ATP + D-Glucose 1-phosphate + H+ → ADPglucose + Diphosphate | cytosol | 2.7.7.27 | WP_050697297.1 or WP_050697579.1 | -
GLCS1: Glycogen synthase (ADPGlc) | ADPglucose → ADP + Glycogen + H+ | cytosol | 2.4.1.21 | WP_050697298.1 or WP_050697545.1 | -
GLCP: Glycogen phosphorylase | Glycogen + Phosphate → D-Glucose 1-phosphate | cytosol | - | WP_050696543.1 or WP_050697296.1 | -